AGORA2 Aeromonas caviae FDAARGOS 75: Citric acid cycle
Organism: Aeromonas caviae FDAARGOS 75
21 reactions and 22 genes.

1. aconitase (half-reaction A, Citrate hydro-lyase), EC 4.2.1.3
   Citrate <=> cis-Aconitate + H2O  (cytosol)
   Genes: Aeromonas_caviae_FDAARGOS_75__.RAST.CDS.308 or (unknown gene and Aeromonas_caviae_FDAARGOS_75__.RAST.CDS.308)

2. aconitase (half-reaction B, Isocitrate hydro-lyase), EC 4.2.1.3
   cis-Aconitate + H2O <=> Isocitrate  (cytosol)
   Genes: Aeromonas_caviae_FDAARGOS_75__.RAST.CDS.308 or (Aeromonas_caviae_FDAARGOS_75__.RAST.CDS.308 and unknown gene)

3. isocitrate dehydrogenase NAD irreversible
   Isocitrate + NAD+ => 2-Oxoglutarate + CO2 + NADH  (cytosol)
   Genes: Aeromonas_caviae_FDAARGOS_75__.RAST.CDS.1889

4. isocitrate dehydrogenase (NADP), EC 1.1.1.42
   Isocitrate + NADP+ <=> 2-Oxoglutarate + CO2 + NADPH  (cytosol)

5. 2-oxoglutarate dehydrogenase, EC 1.2.4.2
   2-Oxoglutarate + H+ + Thiamine diphosphate => 3-Carboxy-1-hydroxypropyl-ThPP + CO2  (cytosol)
   Genes: Aeromonas_caviae_FDAARGOS_75__.RAST.CDS.3200

6. 3-Carboxy-1-hydroxypropyl-ThPP:lipoamide, EC 1.2.4.2
   3-Carboxy-1-hydroxypropyl-ThPP + lipoamide <=> S-Succinyldihydrolipoamide + Thiamine diphosphate  (cytosol)
   Genes: Aeromonas_caviae_FDAARGOS_75__.RAST.CDS.3200

7. Isocitrate lyase, EC 4.1.3.1
   Isocitrate => glyoxylate + Succinate  (cytosol)
   Genes: Aeromonas_caviae_FDAARGOS_75__.RAST.CDS.2339

8. succinate dehydrogenase, EC 1.3.5.2
   FAD + Succinate <=> FADH2 + Fumarate  (cytosol)
   Genes: Aeromonas_caviae_FDAARGOS_75__.RAST.CDS.3204 or Aeromonas_caviae_FDAARGOS_75__.RAST.CDS.3203 or (unknown gene and (Aeromonas_caviae_FDAARGOS_75__.RAST.CDS.3917 or Aeromonas_caviae_FDAARGOS_75__.RAST.CDS.3201) and (Aeromonas_caviae_FDAARGOS_75__.RAST.CDS.3202 or Aeromonas_caviae_FDAARGOS_75__.RAST.CDS.3916)) or Aeromonas_caviae_FDAARGOS_75__.RAST.CDS.3919 or Aeromonas_caviae_FDAARGOS_75__.RAST.CDS.3918

9. fumarate reductase, EC 1.3.99.1
   Fumarate + Menaquinol 8 => Menaquinone 8 + Succinate  (cytosol)
   Genes: (Aeromonas_caviae_FDAARGOS_75__.RAST.CDS.3916 or Aeromonas_caviae_FDAARGOS_75__.RAST.CDS.3202) or (Aeromonas_caviae_FDAARGOS_75__.RAST.CDS.3203 and Aeromonas_caviae_FDAARGOS_75__.RAST.CDS.3918 and unknown genes and Aeromonas_caviae_FDAARGOS_75__.RAST.CDS.3919 and Aeromonas_caviae_FDAARGOS_75__.RAST.CDS.3204) or ((Aeromonas_caviae_FDAARGOS_75__.RAST.CDS.3917 or Aeromonas_caviae_FDAARGOS_75__.RAST.CDS.3201) and (Aeromonas_caviae_FDAARGOS_75__.RAST.CDS.3202 or Aeromonas_caviae_FDAARGOS_75__.RAST.CDS.3916))

10. succinate dehydrogenase (irreversible), EC 1.3.5.2
   Ubiquinone-8 + Succinate => Fumarate + Ubiquinol-8  (cytosol)
   Genes: (Aeromonas_caviae_FDAARGOS_75__.RAST.CDS.3916 or Aeromonas_caviae_FDAARGOS_75__.RAST.CDS.3202) or (Aeromonas_caviae_FDAARGOS_75__.RAST.CDS.3918 and Aeromonas_caviae_FDAARGOS_75__.RAST.CDS.3203 and unknown genes and Aeromonas_caviae_FDAARGOS_75__.RAST.CDS.3919 and Aeromonas_caviae_FDAARGOS_75__.RAST.CDS.3204) or ((Aeromonas_caviae_FDAARGOS_75__.RAST.CDS.3916 or Aeromonas_caviae_FDAARGOS_75__.RAST.CDS.3202) and (Aeromonas_caviae_FDAARGOS_75__.RAST.CDS.3201 or Aeromonas_caviae_FDAARGOS_75__.RAST.CDS.3917))

11. fumarate reductase, EC 1.3.99.1
   2-Demethylmenaquinol 8 + Fumarate => 2-Demethylmenaquinone 8 + Succinate  (cytosol)
   Genes: (Aeromonas_caviae_FDAARGOS_75__.RAST.CDS.3202 or Aeromonas_caviae_FDAARGOS_75__.RAST.CDS.3916) or (Aeromonas_caviae_FDAARGOS_75__.RAST.CDS.3204 and Aeromonas_caviae_FDAARGOS_75__.RAST.CDS.3919 and unknown genes and Aeromonas_caviae_FDAARGOS_75__.RAST.CDS.3203 and Aeromonas_caviae_FDAARGOS_75__.RAST.CDS.3918) or ((Aeromonas_caviae_FDAARGOS_75__.RAST.CDS.3917 or Aeromonas_caviae_FDAARGOS_75__.RAST.CDS.3201) and (Aeromonas_caviae_FDAARGOS_75__.RAST.CDS.3202 or Aeromonas_caviae_FDAARGOS_75__.RAST.CDS.3916))

12. succinyl-CoA synthetase (ADP-forming), EC 6.2.1.5
   ATP + CoA + Succinate <=> ADP + phosphate + Succinyl-CoA  (cytosol)
   Genes: Aeromonas_caviae_FDAARGOS_75__.RAST.CDS.3198 and Aeromonas_caviae_FDAARGOS_75__.RAST.CDS.3197

13. succinyl-CoA:enzyme N6-(dihydrolipoyl)lysine S-succinyltransferase, irreversible
   dihydrolipoamide + Succinyl-CoA => S-Succinyldihydrolipoamide + CoA  (cytosol)
   Genes: Aeromonas_caviae_FDAARGOS_75__.RAST.CDS.3199

14. fumarate reductase, EC 1.3.99.1
   Fumarate + Ubiquinol-8 => Ubiquinone-8 + Succinate  (cytosol)

15. Fumarase, EC 4.2.1.2
   Fumarate + H2O <=> L-malate  (cytosol)
   Genes: Aeromonas_caviae_FDAARGOS_75__.RAST.CDS.2748 or Aeromonas_caviae_FDAARGOS_75__.RAST.CDS.1761

16. Malate Dehydrogenase, EC 1.1.1.299, 1.1.1.37
   L-malate + NAD+ <=> H+ + NADH + Oxaloacetate  (cytosol)
   Genes: Aeromonas_caviae_FDAARGOS_75__.RAST.CDS.1433

17. Oxaloacetate synthase, reversible, EC 2.3.3.1, 2.3.3.3, 4.1.3.7
   Citrate + CoA + H+ <=> Acetyl-CoA + H2O + Oxaloacetate  (cytosol)
   Genes: Aeromonas_caviae_FDAARGOS_75__.RAST.CDS.3205

18. phosphoenolpyruvate carboxykinase, EC 4.1.1.49
   ATP + Oxaloacetate => ADP + CO2 + Phosphoenolpyruvate  (cytosol)
   Genes: Aeromonas_caviae_FDAARGOS_75__.RAST.CDS.231

19. malic enzyme (NAD), EC 1.1.1.38
   L-malate + NAD+ => CO2 + NADH + Pyruvate  (cytosol)
   Genes: Aeromonas_caviae_FDAARGOS_75__.RAST.CDS.2014 or Aeromonas_caviae_FDAARGOS_75__.RAST.CDS.2124

20. Citrate Lyase, EC 4.1.3.6
   Citrate => Acetate + Oxaloacetate  (cytosol)

21. succinate dehyrdogenase, EC 1.3.99.1
   FADH2 + Ubiquinone-8 <=> FAD + Ubiquinol-8  (cytosol)
   Genes: ((Aeromonas_caviae_FDAARGOS_75__.RAST.CDS.3916 or Aeromonas_caviae_FDAARGOS_75__.RAST.CDS.3202) and (Aeromonas_caviae_FDAARGOS_75__.RAST.CDS.3917 or Aeromonas_caviae_FDAARGOS_75__.RAST.CDS.3201)) or Aeromonas_caviae_FDAARGOS_75__.RAST.CDS.3204 or Aeromonas_caviae_FDAARGOS_75__.RAST.CDS.3203